D-ribose degradation in Monosporascus ibericus

Class: Carbohydrate metabolism. Proteins placed by automatic annotation (unreviewed entries).

Sub-pathway: D-ribose 5-phosphate from beta-D-ribopyranose
Step 2 of 2: ribokinase (EC 2.7.1.15). Genes: DL764_007690 (A0A4Q4SZF3)
  D-ribose + ATP = D-ribose 5-phosphate + ADP + H(+) [RHEA:13697]
